One subsystem of AGORA2 Longicatena caecimuris DSM 29481, a genome-scale metabolic model of Longicatena caecimuris DSM 29481, version 2.01: 4 reactions and 3 genes.
Reactions are grouped by the subsystem they have in other AGORA2 strains.

1. GTP diphosphokinase, EC 2.7.6.5
   ATP + GTP -> AMP + Guanosine 3-diphosphate 5-triphosphate + H+  (cytoplasm)
   Genes: Longicatena_caecimuris_DSM_29481__.RAST.CDS.36

2. 5-Nucleotidase (dTMP), EC 3.1.3.35, 3.1.3.5, 3.1.3.89
   H2O + NMN -> phosphate + N-Ribosylnicotinamide  (cytoplasm)
   Genes: Longicatena_caecimuris_DSM_29481__.RAST.CDS.184

3. Riboflavin Kinase, EC 2.7.1.26
   ATP + Riboflavin -> ADP + FMN + H+  (cytoplasm)
   Genes: Longicatena_caecimuris_DSM_29481__.RAST.CDS.188 and Longicatena_caecimuris_DSM_29481__.RAST.CDS.188

4. FMN Adenylyltransferase, EC 2.7.7.2
   ATP + FMN + H+ -> FAD + Diphosphate  (cytoplasm)
   Genes: Longicatena_caecimuris_DSM_29481__.RAST.CDS.188 and Longicatena_caecimuris_DSM_29481__.RAST.CDS.188

Subsystem: Vitamin B2 metabolism